# Cationic antimicrobial peptide (CAMP) resistance - Pseudomonas savastanoi pv. phaseolicola 1448A
KEGG pathway psp01503
Organism: Pseudomonas savastanoi pv. phaseolicola 1448A (Prokaryotes > Bacteria > other Gammaproteobacteria > Pseudomonas)
Genes are placed on KEGG's reference pathway by orthology. The organism may not use every step.
Class: Human Diseases > Drug resistance: antimicrobial

Cationic antimicrobial peptides (CAMPs) play an important role in host defense against microbial infection and are key components of the innate immune response. These are found among all classes of life ranging from prokaryotes to humans. In addition to the natural peptides, thousands of synthetic variants have been produced. CAMPs weaken the integrity of the bacterial inner and outer membranes and subsequently kill bacterial cells. On the other hand, bacteria have developed a number of mechanisms against CAMPs. These resistance mechanisms include decreased affinity to CAMPs by substitution of anionic cell surface constituents with cationic molecules; biosynthesis and crosslinking of cell envelope components; external trapping mechanisms that bind or neutralize the CAMPs by direct secretion of proteins, or the release of CAMPs binding molecules from the host cell surface; membrane efflux pumps; and production of peptidases.

Interactions and regulation (reference wiring, genes placed by orthology)
- Key: -> activation, -| inhibition, => induced expression, =| repressed expression, --- binding, -+- dissociation, ..> indirect effect, -/- lost interaction, ... state change.
- C18G peptide -> PSPPH_3729 [phoQ]
- PSPPH_3729 [phoQ] -> phoP
- phoP => PSPPH_2802 [arnB]; arnC; arnA; PSPPH_2805 [arnD]; PSPPH_2806 [arnT]; PSPPH_2807 [arnE]; PSPPH_2808 [arnF]
- PSPPH_2186 [prtC] -| LL-37
- cpxR/PSPPH_3547 [cpxR] => amiC/PSPPH_0562 [amiABC]; PSPPH_2041 [ldtA_B_C_E]; mucD; dsbA; ppiA
- PSPPH_2378 [acrA]/PSPPH_4013 [acrA] --- PSPPH_2379 [acrB]/PSPPH_4014 [acrB]
- the complex of PSPPH_2378 [acrA]/PSPPH_4013 [acrA] + PSPPH_2379 [acrB]/PSPPH_4014 [acrB] --- PSPPH_0534 [tolC] group (PSPPH_0534 [tolC], PSPPH_0795 [tolC], PSPPH_0812 [tolC], PSPPH_0982 [tolC])
- lpxA -> KDO2-lipid A

Genes
- PSPPH_3729: sensor histidine kinase PhoQ, putative [K07637; EC 2.7.13.3]
- phoP (PSPPH_3730): DNA-binding response regulator PhoP [K07660]
- PSPPH_2802: aminotransferase, DegT/DnrJ/EryC1/StrS family [K07806; EC 2.6.1.87]
- arnC (PSPPH_2803): glycosyl transferase ArnC [K10012; EC 2.4.2.53]
- arnA (PSPPH_2804): UDP-D-glucuronate dehydrogenase [K10011; EC 2.1.2.13, 1.1.1.305]
- PSPPH_2805: polysaccharide deacetylase family protein [K13014; EC 3.5.1.-]
- PSPPH_2806: dolichyl-phosphate-mannose-protein mannosyltransferase [K07264; EC 2.4.2.43]
- PSPPH_2807: conserved hypothetical protein [K12962]
- PSPPH_2808: conserved hypothetical protein [K12963]
- PSPPH_1546: membrane protein, putative [K03760; EC 2.7.8.43]
- PSPPH_2186: metalloprotease, putative [K01406; EC 3.4.24.40]
- cpxR (PSPPH_1460): DNA-binding response regulator CpxR [K07662]
- PSPPH_3547: DNA-binding response regulator [K07662]
- PSPPH_0562: N-acetylmuramoyl-L-alanine amidase, family 3 [K01448; EC 3.5.1.28]
- amiC (PSPPH_5159): N-acetylmuramoyl-L-alanine amidase [K01448; EC 3.5.1.28]
- PSPPH_2041: ErfK/YbiS/YcfS/YnhG family protein [K19236]
- mucD (PSPPH_3952): S1C (protease Do) subfamily peptidase MucD [K04771; EC 3.4.21.107]
- dsbA (PSPPH_0257): thiol:disulfide interchange protein DsbA [K03673; EC 1.8.4.15]
- ppiA (PSPPH_1433): peptidyl-prolyl cis-trans isomerase A [K03767; EC 5.2.1.8]
- PSPPH_2378: multidrug resistance protein [K03585]
- PSPPH_4013: efflux transporter, RND family, MFP subunit [K03585]
- PSPPH_2379: multidrug efflux transporter [K18138]
- PSPPH_4014: multidrug/solvent tranporter [K18138]
- PSPPH_0534: outer membrane efflux protein TolC, putative [K12340]
- PSPPH_0795: probable secretion protein PA4144 [K12340]
- PSPPH_0812: outer membrane efflux protein [K12340]
- PSPPH_0982: outer membrane efflux protein [K12340]
- lpxA (PSPPH_3828): acyl-(acyl-carrier-protein)--UDP-N-acetylglucosamine O-acyltransferase [K00677; EC 2.3.1.129]
- PSPPH_3788: membrane protein, putative [K14205; EC 2.3.2.3]

Related pathways
- Amino sugar and nucleotide sugar metabolism; Lipopolysaccharide biosynthesis; Two-component system
